1,4-dihydroxy-2-naphthoate biosynthesis in Lacisediminihabitans profunda

Class: Quinol/quinone metabolism. Proteins placed by automatic annotation (unreviewed entries).

Sub-pathway: 1,4-dihydroxy-2-naphthoate from chorismate
Step 2 of 7: 2-succinyl-5-enolpyruvyl-6-hydroxy-3-cyclohexene-1-carboxylic-acid synthase (EC 2.2.1.9). Genes: menD (FVP33_01780, A0A5C8UXW1)
  isochorismate + 2-oxoglutarate + H(+) = 5-enolpyruvoyl-6-hydroxy-2-succinyl-cyclohex-3-ene-1-carboxylate + CO2 [RHEA:25593]
Step 4 of 7: o-succinylbenzoate synthase (EC 4.2.1.113). Genes: menC (FVP33_01745, A0A5C8UUL1)
  (1R,6R)-6-hydroxy-2-succinyl-cyclohexa-2,4-diene-1-carboxylate = 2-succinylbenzoate + H2O [RHEA:10196]
Step 6 of 7: 1,4-dihydroxy-2-naphthoyl-CoA synthase (EC 4.1.3.36). Genes: menB (FVP33_01755, A0A5C8UXD0)
  2-succinylbenzoyl-CoA + H(+) = 1,4-dihydroxy-2-naphthoyl-CoA + H2O [RHEA:26562]

Not placed at a step:
Other members. Genes: menC (FVP33_02355, A0A5C8UUZ0)
